Heme O biosynthesis in Nitrosomonas ureae

Class: Porphyrin-containing compound metabolism. Proteins placed by automatic annotation (unreviewed entries).

Sub-pathway: heme O from protoheme
Step 1 of 1: heme o synthase (EC 2.5.1.141). Genes: ctaB (SAMN05216406_1139, A0A0S3AGM0)
  heme b + (2E,6E)-farnesyl diphosphate + H2O = Fe(II)-heme o + diphosphate [RHEA:28070]
